Protein lipoylation via endogenous pathway in Minwuia thermotolerans

Class: Protein modification. Proteins placed by automatic annotation (unreviewed entries).

Sub-pathway: protein N(6)-(lipoyl)lysine from octanoyl-[acyl-carrier-protein]
Step 1 of 2: lipoyl(octanoyl) transferase (EC 2.3.1.181). Genes: lipB (CVT23_13395, A0A2M9G0E4)
  octanoyl-[ACP] + L-lysyl-[protein] = N(6)-octanoyl-L-lysyl-[protein] + holo-[ACP] + H(+) [RHEA:17665]
Step 2 of 2: lipoyl synthase (EC 2.8.1.8). Genes: lipA (CVT23_01730, A0A2M9G6V0)
  [[Fe-S] cluster scaffold protein carrying a second [4Fe-4S](2+) cluster] + N(6)-octanoyl-L-lysyl-[protein] + 2 oxidized [2Fe-2S]-[ferredoxin] + 2 S-adenosyl-L-methionine + 4 H(+) = [[Fe-S] cluster scaffold protein] + N(6)-[(R)-dihydrolipoyl]-L-lysyl-[protein] + 4 Fe(3+) + 2 hydrogen sulfide + 2 5'-deoxyadenosine + 2 L-methionine + 2 reduced [2Fe-2S]-[ferredoxin] [RHEA:16585]
